A KEGG organism pathway
Organism: Candidatus Absconditicoccus praedator (Prokaryotes > Bacteria > Bacteria incertae sedis > Absconditicoccus)
Genes are placed on KEGG's reference pathway by orthology. The organism may not use every step.

Genes
- HLG78_02745: response regulator transcription factor [K18344]
- HLG78_03590: hypothetical protein [K01929; EC 6.3.2.10]
- HLG78_01725: phospho-N-acetylmuramoyl-pentapeptide-transferase [K01000; EC 2.7.8.13]
- HLG78_01990: glycosyltransferase [K02563; EC 2.4.1.227]

The pathway described above: Vancomycin resistance - Candidatus Absconditicoccus praedator
KEGG pathway aprd01502
Class: Human Diseases > Drug resistance: antimicrobial
